Nucleotide interconversion in Bacteroides sp 1 1 6
Subsystem of AGORA2 Bacteroides sp 1 1 6, a genome-scale metabolic model of Bacteroides sp 1 1 6, version 2.01. It holds 65 reactions and 35 genes.

1. 2,3-Cyclic UMP 3-nucleotidohydrolase (23PDE2), EC 3.1.4.16
   2,3-cyclic UMP(1-) + H2O → 3-UMP(2-) + H+  (cytosol)
   Genes: 469586.3.peg.173 or 469586.3.peg.1989
   MetaNetX MNXR34

2. 2,3-Cyclic CMP 3-nucleotidohydrolase (23PDE4), EC 3.1.4.16
   2,3-Cyclic CMP + H2O → 3-cmp + H+  (cytosol)
   Genes: 469586.3.peg.173 or 469586.3.peg.1989
   MetaNetX MNXR35

3. 2,3-Cyclic AMP 3-nucleotidohydrolase (23PDE7), EC 3.1.4.16
   2,3-Cyclic AMP + H2O → 3-AMP(2-) + H+  (cytosol)
   Genes: 469586.3.peg.173 or 469586.3.peg.1989
   MetaNetX MNXR36

4. 2,3-Cyclic GMP 3-nucleotidohydrolase (23PDE9), EC 3.1.4.16
   2,3-Cyclic GMP + H2O → 3-GMP + H+  (cytosol)
   Genes: 469586.3.peg.173 or 469586.3.peg.1989
   MetaNetX MNXR37

5. Adenylate Kinase (ADK1), EC 2.7.4.3
   AMP + ATP ⇌ 2 ADP  (cytosol)
   Genes: 469586.3.2017_17.peg
   Rhea 12976; KEGG R00127; MetaNetX MNXR95450

6. Adentylate Kinase (GTP) (ADK3), EC 2.7.4.10, 2.7.4.4
   AMP + GTP ⇌ ADP + GDP  (cytosol)
   Genes: 469586.3.2017_17.peg
   MetaNetX MNXR95452

7. Adenylyl-Selenate Kinase (ADSELK), EC 2.7.1.25
   Adenylylselenate + ATP → 3-Phosphoadenylylselenate + ADP + H+  (cytosol)
   Genes: 469586.3.peg.67
   MetaNetX MNXR68294

8. Adenylosuccinate Synthase (ADSS), EC 6.3.4.4
   L-aspartate + GTP + IMP → N6-(1,2-Dicarboxyethyl)-AMP + GDP + 2 H+ + phosphate  (cytosol)
   Genes: 469586.3.4090.peg
   Rhea 15756; KEGG R01135; MetaNetX MNXR95495

9. AMP nucleosidase (AMPN), EC 3.2.2.4
   AMP + H2O → Adenine + alpha-D-Ribose 5-phosphate  (cytosol)
   Genes: 469586.3.peg.591
   MetaNetX MNXR68363

10. Purine-Nucleoside Phosphorylase (Adenosine) (PUNP1), EC 2.4.2.1
   Adenosine + phosphate ⇌ Adenine + alpha-D-Ribose 1-phosphate  (cytosol)
   Genes: 469586.3.peg.2600 or 469586.3.peg.4948
   Rhea 27645; KEGG R01561; MetaNetX MNXR103343

11. Purine-Nucleoside Phosphorylase (Xanthosine) (PUNP7), EC 2.4.2.-, 2.4.2.1
   phosphate + xanthosine ⇌ alpha-D-Ribose 1-phosphate + Xanthine  (cytosol)
   Genes: 469586.3.peg.2600 or 469586.3.peg.4948
   Rhea 27641; KEGG R02297; MetaNetX MNXR103349

12. 3, 5-Bisphosphate Nucleotidase (BPNT), EC 3.1.3.7, 3.1.3.97
   H2O + adenosine 3,5-bismonophosphate(4-) → AMP + phosphate  (cytosol)
   Genes: 469586.3.peg.65
   Rhea 10043; KEGG R00188; MetaNetX MNXR96321

13. ATPcytidine 5-Phosphotransferase (CYTDK1), EC 2.7.1.213, 2.7.1.48
   ATP + Cytidine → ADP + CMP + H+  (cytosol)
   Genes: 469586.3.peg.3964 or 469586.3.peg.4668
   Rhea 24677; KEGG R00513; MetaNetX MNXR97041

14. cytidine kinase (GTP) (CYTDK2), EC 2.7.1.213, 2.7.1.48
   Cytidine + GTP → CMP + GDP + H+  (cytosol)
   Genes: 469586.3.peg.3964 or 469586.3.peg.4668
   Rhea 28165; KEGG R00517; MetaNetX MNXR97042

15. Cytidylate Kinase (CMP) (CYTK1), EC 2.7.4.14, 2.7.4.25
   ATP + CMP ⇌ ADP + CDP  (cytosol)
   Genes: 469586.3.peg.2856 or 469586.3.peg.3296
   Rhea 11603; KEGG R00512; MetaNetX MNXR97047

16. adenylate kinase (CTP) (ADK5)
   AMP + CTP ⇌ ADP + CDP  (cytosol)
   Genes: 469586.3.2017_17.peg

17. Nucleoside-Diphosphate Kinase (ATP:CDP) (NDPK3), EC 2.7.4.6
   ATP + CDP ⇌ ADP + CTP  (cytosol)
   Genes: 469586.3.peg.2499
   Rhea 25240; KEGG R00570; MetaNetX MNXR101936

18. ribonucleoside-triphosphate reductase (CTP) (RNTR3), EC 1.17.4.2
   CTP + Reduced thioredoxin → dCTP + H2O + Oxidized thioredoxin  (cytosol)
   Genes: 469586.3.peg.3188
   KEGG R02022; MetaNetX MNXR104076

19. adenylate kinase (dCTP) (ADK8)
   AMP + dCTP ⇌ ADP + dCDP  (cytosol)
   Genes: 469586.3.2017_17.peg

20. Cytidylate Kinase (dCMP) (CYTK2), EC 2.7.4.13, 2.7.4.14, 2.7.4.25
   ATP + dCMP ⇌ ADP + dCDP  (cytosol)
   Genes: 469586.3.peg.2856 or 469586.3.peg.3296
   Rhea 25097; KEGG R01665; MetaNetX MNXR97053

21. Nucleoside-Diphosphate Kinase (ATP:dCDP) (NDPK7), EC 2.7.4.6
   ATP + dCDP ⇌ ADP + dCTP  (cytosol)
   Genes: 469586.3.peg.2499
   Rhea 27681; KEGG R02326; MetaNetX MNXR101939

22. Deoxyguanylate Kinase (dGMP:ATP) (DGK1), EC 2.7.4.12, 2.7.4.13, 2.7.4.8
   ATP + dGMP ⇌ ADP + dGDP  (cytosol)
   Genes: 469586.3.peg.3243
   Rhea 12700; KEGG R02090; MetaNetX MNXR97320

23. adenylate kinase (dGTP) (ADK9)
   AMP + dGTP ⇌ ADP + dGDP  (cytosol)
   Genes: 469586.3.2017_17.peg

24. Nucleoside-Diphosphate Kinase (ATP:dGDP) (NDPK5), EC 2.7.4.6
   ATP + dGDP ⇌ ADP + dGTP  (cytosol)
   Genes: 469586.3.peg.2499
   Rhea 27693; KEGG R01857; MetaNetX MNXR96118

25. Nucleoside triphosphate tripolyhydrolase (NTPTP1), EC 3.1.5.1
   dGTP + H2O → Deoxyguanosine + triphosphate(5-)  (cytosol)
   Genes: 469586.3.peg.1168 or 469586.3.peg.2198
   MetaNetX MNXR69563

26. adenylate kinase (Inorganic triphosphate) (ADK2), EC 2.7.4.3
   AMP + triphosphate(5-) ⇌ ADP + Diphosphate  (cytosol)
   Genes: 469586.3.peg.2017
   MetaNetX MNXR480

27. Deoxyuridine Kinase (ATP:Deoxyuridine) (DURIK1), EC 2.7.1.145, 2.7.1.21
   ATP + Deoxyuridine → ADP + dUMP + H+  (cytosol)
   Genes: 469586.3.peg.4322
   Rhea 28209; KEGG R02099; MetaNetX MNXR97817

28. Thymidylate Synthase (TMDS), EC 2.1.1.45
   dUMP + 5,10-Methylenetetrahydrofolate → 7,8-Dihydrofolate + dTMP  (cytosol)
   Genes: 469586.3.3282_20.peg
   KEGG R02101; MetaNetX MNXR104889

29. DTMP Kinase (DTMPK), EC 2.7.4.12, 2.7.4.13, 2.7.4.9
   ATP + dTMP → ADP + dTDP  (cytosol)
   Rhea 13520; KEGG R02094; MetaNetX MNXR97804

30. adenylate kinase (dTTP) (ADK10)
   AMP + dTTP ⇌ ADP + dTDP  (cytosol)
   Genes: 469586.3.2017_17.peg

31. Nucleoside-Diphosphate Kinase (ATP:dTDP) (NDPK4), EC 2.7.4.6
   ATP + dTDP ⇌ ADP + dTTP  (cytosol)
   Genes: 469586.3.peg.2499
   Rhea 27685; KEGG R02093; MetaNetX MNXR101937

32. ATP:dUMP Phosphotransferase (URIDK3), EC 3.2.1.18
   ATP + dUMP ⇌ ADP + dUDP  (cytosol)
   Genes: 469586.3.peg.4294
   MetaNetX MNXR70065

33. adenylate kinase (dUTP) (ADK11)
   AMP + dUTP ⇌ ADP + dUDP  (cytosol)
   Genes: 469586.3.2017_17.peg

34. Nucleoside-Diphosphate Kinase (ATP:dUDP) (NDPK6), EC 2.7.4.6
   ATP + dUDP ⇌ ADP + dUTP  (cytosol)
   Genes: 469586.3.peg.2499
   Rhea 28585; KEGG R02331; MetaNetX MNXR101938

35. Deoxyuridine Phosphorylase (DURIPP), EC 2.4.2.1, 2.4.2.2, 2.4.2.3, 2.4.2.4
   Deoxyuridine + phosphate ⇌ 2-Deoxy-D-ribose 1-phosphate + uracil  (cytosol)
   Genes: 469586.3.peg.2600 or 469586.3.peg.4948
   Rhea 22827; KEGG R02484; MetaNetX MNXR97818

36. IMP Dehydrogenase (IMPD), EC 1.1.1.205
   H2O + IMP + NAD+ → H+ + NADH + Xanthosine 5-phosphate  (cytosol)
   Genes: 469586.3.2138_19.peg or 469586.3.4387_19.peg or 469586.3.4913_19.peg
   Rhea 11711; KEGG R01130; MetaNetX MNXR100830

37. GMP Synthase (GMPS2), EC 6.3.5.2
   ATP + L-glutamine + H2O + Xanthosine 5-phosphate → AMP + L-glutamate + GMP + 2 H+ + Diphosphate  (cytosol)
   Genes: 469586.3.2578_17.peg
   Rhea 11683; KEGG R01231; MetaNetX MNXR100384

38. Guanylate Kinase (GMP:ATP) (GK1), EC 2.7.4.8
   ATP + GMP ⇌ ADP + GDP  (cytosol)
   Genes: 469586.3.peg.3243
   Rhea 20783; KEGG R00332; MetaNetX MNXR100144

39. guanylate kinase (GMPdATP) (GK2), EC 2.7.4.8
   dATP + GMP ⇌ dADP + GDP  (cytosol)
   Genes: 469586.3.peg.3243
   MetaNetX MNXR69139

40. adenylate kinase (dATP) (ADK7)
   AMP + dATP ⇌ ADP + dADP  (cytosol)
   Genes: 469586.3.2017_17.peg

41. Nucleoside-Diphosphate Kinase (ATP:dADP) (NDPK8), EC 2.7.4.6
   ATP + dADP ⇌ ADP + dATP  (cytosol)
   Genes: 469586.3.peg.2499
   Rhea 27677; KEGG R01137; MetaNetX MNXR101940

42. ATP:AMP Phosphotransferase Ec:2.7.4.11 (r0345)
   ATP + dAMP(2-) ⇌ ADP + dADP  (cytosol)
   Genes: 469586.3.peg.2017
   MetaNetX MNXR68634

43. 5-Nucleotidase (GMP) (NTD9), EC 3.1.3.5
   GMP + H2O → Guanosine + phosphate  (cytosol)
   Genes: 469586.3.peg.173 or (469586.3.peg.4597 and 469586.3.peg.4598)
   Rhea 27717; KEGG R01227; MetaNetX MNXR100381

44. Guanosine ribohydrolase (GNNUC), EC 3.2.2.1
   Guanosine + H2O → Guanine + D-ribose  (cytosol)
   Genes: 469586.3.peg.1487
   MetaNetX MNXR69180

45. 5-Nucleotidase (XMP) (NTD10), EC 3.1.3.5
   H2O + Xanthosine 5-phosphate → phosphate + xanthosine  (cytosol)
   Genes: 469586.3.peg.173 or (469586.3.peg.4597 and 469586.3.peg.4598)
   Rhea 28533; KEGG R02719; MetaNetX MNXR102029

46. Xanthosine hydrolase (XTSNH), EC 3.2.2.8
   H2O + xanthosine → D-ribose + Xanthine  (cytosol)
   Genes: 469586.3.peg.1487
   MetaNetX MNXR70077

47. Inosine hydrolase (INSH), EC 3.2.2.8
   H2O + Inosine → Hypoxanthine + D-ribose  (cytosol)
   Genes: 469586.3.peg.1487
   MetaNetX MNXR69281

48. Nucleoside-Diphosphate Kinase (ATP:GDP) (NDPK1), EC 2.7.4.6
   ATP + GDP ⇌ ADP + GTP  (cytosol)
   Genes: 469586.3.peg.2499
   Rhea 27689; KEGG R00330; MetaNetX MNXR96119

49. Nucleoside-Diphosphate Kinase (ATP:UDP) (NDPK2), EC 2.7.4.6
   ATP + UDP ⇌ ADP + UTP  (cytosol)
   Genes: 469586.3.2499_16.peg
   Rhea 25101; KEGG R00156; MetaNetX MNXR101935

50. CTP Synthase (NH3) (CTPS1), EC 6.3.4.2
   ATP + Ammonium + UTP → ADP + CTP + 2 H+ + phosphate  (cytosol)
   Genes: 469586.3.peg.954
   Rhea 16600; KEGG R00571; MetaNetX MNXR96944

51. UTPcytidine 5-phosphotransferase (CYTDK4), EC 2.7.1.48
   Cytidine + UTP → CMP + H+ + UDP  (cytosol)
   Genes: 469586.3.peg.3964 or 469586.3.peg.4668
   MetaNetX MNXR73672

52. ribonucleoside-triphosphate reductase (UTP) (RNTR4), EC 1.17.4.2
   Reduced thioredoxin + UTP → dUTP + H2O + Oxidized thioredoxin  (cytosol)
   Genes: 469586.3.peg.3188
   KEGG R02023; MetaNetX MNXR104079

53. Uridine triphosphate:AMP phosphotransferase (UTPATPT), EC 2.7.4.10
   AMP + UTP ⇌ ADP + UDP  (cytosol)
   Genes: 469586.3.2017_17.peg
   MetaNetX MNXR73615

54. 5-Nucleotidase (dAMP) (NTD6), EC 3.1.3.5, 3.1.3.89
   dAMP(2-) + H2O → 2-deoxyadenosine + phosphate  (cytosol)
   Genes: 469586.3.peg.173 or (469586.3.peg.4597 and 469586.3.peg.4598)
   Rhea 29374; KEGG R02088; MetaNetX MNXR102036

55. 5-Nucleotidase (AMP) (NTD7), EC 3.1.3.5
   AMP + H2O → Adenosine + phosphate  (cytosol)
   Genes: 469586.3.peg.173 or (469586.3.peg.4597 and 469586.3.peg.4598)
   Rhea 29378; KEGG R00183; MetaNetX MNXR102037

56. 5-Nucleotidase (dGMP) (NTD8), EC 3.1.3.5, 3.1.3.89
   dGMP + H2O → Deoxyguanosine + phosphate  (cytosol)
   Genes: 469586.3.peg.173 or (469586.3.peg.4597 and 469586.3.peg.4598)
   Rhea 29382; KEGG R01968; MetaNetX MNXR102038

57. guanosine-3,5-bis(diphosphate) 3-diphosphatase (PPGPPDP), EC 3.1.7.2
   H2O + Guanosine 3,5-bis(diphosphate) → GDP + Diphosphate  (cytosol)
   Genes: 469586.3.peg.2420
   MetaNetX MNXR69771

58. ribonucleoside-triphosphate reductase (ATP) (RNTR1), EC 1.17.4.2
   ATP + Reduced thioredoxin → dATP + H2O + Oxidized thioredoxin  (cytosol)
   Genes: 469586.3.peg.3188
   KEGG R02014; MetaNetX MNXR104070

59. ribonucleoside-triphosphate reductase (GTP) (RNTR2), EC 1.17.4.2
   GTP + Reduced thioredoxin → dGTP + H2O + Oxidized thioredoxin  (cytosol)
   Genes: 469586.3.peg.3188
   KEGG R02020; MetaNetX MNXR104073

60. Sulfate Adenylyltransferase (SADT), EC 2.7.7.4
   ATP + H+ + sulfate → 5-adenylyl sulfate(2-) + Diphosphate  (cytosol)
   Genes: 469586.3.68_10.peg or 469586.3.69_9.peg
   KEGG R00529; MetaNetX MNXR104240

61. Adenylyl-Sulfate Kinase (ADSK), EC 2.7.1.25
   5-adenylyl sulfate(2-) + ATP → ADP + H+ + Phosphoadenosine phosphosulfate  (cytosol)
   Genes: 469586.3.67.peg
   Rhea 24155; KEGG R00509; MetaNetX MNXR95159

62. Thymidine Kinase (ATP:Thymidine) (TMDK1), EC 2.7.1.145, 2.7.1.21
   ATP + Thymidine → ADP + dTMP + H+  (cytosol)
   Genes: 469586.3.peg.4322
   KEGG R01567; MetaNetX MNXR104885

63. UMP Kinase (UMPK), EC 2.7.4.14, 2.7.4.22, 2.7.4.4
   ATP + UMP ⇌ ADP + UDP  (cytosol)
   Genes: 469586.3.peg.4294
   KEGG R00158; MetaNetX MNXR105118

64. ITPcytidine 5-phosphotransferase (CYTDK3), EC 2.7.4.14
   Cytidine + ITP(3-) → CMP + H+ + IDP(3-)  (cytosol)
   Genes: 469586.3.peg.2856 or 469586.3.peg.3296
   MetaNetX MNXR73711

65. Nucleoside-Diphosphate Kinase (ATP:IDP) (NDPK9), EC 2.7.4.6
   ATP + IDP(3-) ⇌ ADP + ITP(3-)  (cytosol)
   Genes: 469586.3.peg.2499
   Rhea 30350; KEGG R00722; MetaNetX MNXR101941